Fe-Mo cofactor biosynthesis in Prevotella corporis

Class: Cofactor biosynthesis. Proteins placed by automatic annotation (unreviewed entries).

Other members. Genes: HMPREF3226_02561 (A0A133PV08), HMPREF3226_01931 (A0A133PZB9)
